Hydrogen sulfide biosynthesis in Reichenbachiella faecimaris

Class: Sulfur metabolism. Proteins placed by automatic annotation (unreviewed entries).

Sub-pathway: sulfite from sulfate
Step 2 of 3: adenylyl-sulfate kinase (EC 2.7.1.25). Genes: cysC (SAMN04488029_1943, A0A1W2GCH7)
  adenosine 5'-phosphosulfate + ATP = 3'-phosphoadenylyl sulfate + ADP + H(+) [RHEA:24152]
